CTP biosynthesis via de novo pathway in Cyprinodon variegatus

Class: Pyrimidine metabolism. Proteins placed by automatic annotation (unreviewed entries).

Sub-pathway: CTP from UDP
Step 2 of 2: CTP synthase (glutamine hydrolyzing) (EC 6.3.4.2). Genes: ENSCVAG00000017062.1 (A0A3Q2D7C9), ENSCVAG00000017045.1 (A0A3Q2FZT2)
  UTP + L-glutamine + ATP + H2O = CTP + L-glutamate + ADP + phosphate + 2 H(+) [RHEA:26426]
